Arginine and proline metabolism - Pseudomonas cimarronensis MAC6
KEGG pathway pcim00330
Organism: Pseudomonas cimarronensis MAC6 (Prokaryotes > Bacteria > other Gammaproteobacteria > Pseudomonadales)
The steps and any description are KEGG's general ones. This genome's genes are matched to them by orthology.
Only part of this genome's gene assignments is listed here.
Class: Metabolism > Amino acid metabolism

Proline degradation, proline => glutamate (module M00970, complete in this genome)
Step 1: L-Proline => (S)-1-Pyrroline-5-carboxylate. L-Proline + Quinone <=> (S)-1-Pyrroline-5-carboxylate + Hydroquinone (R01253, EC 1.5.5.2). Catalysed by RHH-type transcriptional regulator, proline utilization regulon repressor / proline dehydrogenase / delta 1-pyrroline-5-carboxylate dehydrogenase: putA (ACOCLD_18230).
Step 2: (S)-1-Pyrroline-5-carboxylate <=> L-Glutamate 5-semialdehyde. L-Glutamate 5-semialdehyde <=> (S)-1-Pyrroline-5-carboxylate + H2O (R03314). Non-enzymatic.
Step 3: L-Glutamate 5-semialdehyde => L-Glutamate. L-Glutamate 5-semialdehyde + NADP+ + H2O <=> L-Glutamate + NADPH + H+ (R13148, EC 1.2.1.88). Catalysed by RHH-type transcriptional regulator, proline utilization regulon repressor / proline dehydrogenase / delta 1-pyrroline-5-carboxylate dehydrogenase: putA.

Arginine succinyltransferase pathway, arginine => glutamate (module M00879, partly present)
Step 1: L-Arginine => N2-Succinyl-L-arginine. Succinyl-CoA + L-Arginine <=> CoA + N2-Succinyl-L-arginine (R00832, EC 2.3.1.109). Catalysed by arginine N-succinyltransferase: astA (ACOCLD_16495), aruF (ACOCLD_16500).
Step 2: N2-Succinyl-L-arginine => N2-Succinyl-L-ornithine. N2-Succinyl-L-arginine + 2 H2O <=> N2-Succinyl-L-ornithine + CO2 + 2 Ammonia (R04189, EC 3.5.3.23). Catalysed by succinylarginine dihydrolase: astB (ACOCLD_16485).
Step 3: N2-Succinyl-L-ornithine => N-Succinyl-L-glutamate 5-semialdehyde. Reaction R04217.
Step 4: N-Succinyl-L-glutamate 5-semialdehyde => N-Succinyl-L-glutamate. N-Succinyl-L-glutamate 5-semialdehyde + NAD+ + H2O <=> N-Succinyl-L-glutamate + NADH + H+ (R05049, EC 1.2.1.71). Catalysed by succinylglutamic semialdehyde dehydrogenase: astD (ACOCLD_16490).
Step 5: N-Succinyl-L-glutamate => L-Glutamate. Reaction R00411.

Further reactions
L-Glutamate => L-Glutamyl 5-phosphate. ATP + L-Glutamate <=> ADP + L-Glutamyl 5-phosphate (R00239, EC 2.7.2.11). Catalysed by glutamate 5-kinase: proB (ACOCLD_06080).
L-Ornithine => Putrescine. L-Ornithine <=> Putrescine + CO2 (R00670, EC 4.1.1.17). Catalysed by ornithine decarboxylase: ACOCLD_06345.
L-Glutamate 5-semialdehyde => L-Glutamate. L-Glutamate 5-semialdehyde + NAD+ + H2O <=> L-Glutamate + NADH + H+ (R00245, EC 1.2.1.88). Catalysed by RHH-type transcriptional regulator, proline utilization regulon repressor / proline dehydrogenase / delta 1-pyrroline-5-carboxylate dehydrogenase: putA.
(S)-1-Pyrroline-5-carboxylate => L-Glutamate. (S)-1-Pyrroline-5-carboxylate + NAD+ + 2 H2O <=> L-Glutamate + NADH + H+ (R00707, EC 1.2.1.88). Catalysed by RHH-type transcriptional regulator, proline utilization regulon repressor / proline dehydrogenase / delta 1-pyrroline-5-carboxylate dehydrogenase: putA.
L-4-Hydroxyglutamate semialdehyde => L-erythro-4-Hydroxyglutamate. L-erythro-4-Hydroxyglutamate + NADH + H+ <=> L-4-Hydroxyglutamate semialdehyde + NAD+ + H2O (R05051, EC 1.2.1.88). Catalysed by RHH-type transcriptional regulator, proline utilization regulon repressor / proline dehydrogenase / delta 1-pyrroline-5-carboxylate dehydrogenase: putA.
L-1-Pyrroline-3-hydroxy-5-carboxylate => L-erythro-4-Hydroxyglutamate. L-1-Pyrroline-3-hydroxy-5-carboxylate + NAD+ + 2 H2O <=> L-erythro-4-Hydroxyglutamate + NADH + H+ (R04444, EC 1.2.1.88). Catalysed by RHH-type transcriptional regulator, proline utilization regulon repressor / proline dehydrogenase / delta 1-pyrroline-5-carboxylate dehydrogenase: putA.
L-1-Pyrroline-3-hydroxy-5-carboxylate => L-erythro-4-Hydroxyglutamate. L-1-Pyrroline-3-hydroxy-5-carboxylate + NADP+ + 2 H2O <=> L-erythro-4-Hydroxyglutamate + NADPH + H+ (R04445, EC 1.2.1.88). Catalysed by RHH-type transcriptional regulator, proline utilization regulon repressor / proline dehydrogenase / delta 1-pyrroline-5-carboxylate dehydrogenase: putA.

Modules complete in this genome
Proline degradation, proline => glutamate (M00970)
